Urate degradation in Sphingomonas abaci

Class: Purine metabolism. Proteins placed by automatic annotation (unreviewed entries).

Sub-pathway: (S)-allantoin from urate
Step 3 of 3: 2-oxo-4-hydroxy-4-carboxy-5-ureidoimidazoline decarboxylase (EC 4.1.1.97). Genes: GGQ96_000421 (A0A7W7AFY6)
  5-hydroxy-2-oxo-4-ureido-2,5-dihydro-1H-imidazole-5-carboxylate + H(+) = (S)-allantoin + CO2 [RHEA:26301]
